Spermidine biosynthesis in Paenibacillus cremeus

Class: Amine and polyamine biosynthesis. Proteins placed by automatic annotation (unreviewed entries).

Sub-pathway: spermidine from putrescine
Step 1 of 1: spermidine synthase (EC 2.5.1.16). Genes: speE (FPZ49_06985, A0A559KFC5)
  S-adenosyl 3-(methylsulfanyl)propylamine + putrescine = S-methyl-5'-thioadenosine + spermidine + H(+) [RHEA:12721]
